Phenylalanine, tyrosine and tryptophan biosynthesis in Peptoniphilus raoultii
Subsystem of 1776387.3 (emmamglass/ProbioticsAndWomensHealth), a genome-scale metabolic model of Peptoniphilus raoultii. It holds 9 reactions and 9 genes.
The model file names no subsystems; reactions are grouped by the subsystem or pathway that their identifiers have in BiGG, VMH, KEGG or MetaCyc, so a group may be only a fragment of its pathway.
Gene identifiers with a prefix, such as daa:AKL17_1428, appear to be sequence matches in KEGG and can belong to other species.

1. ANPRT (rxn38274_c), EC 2.4.2.18
   Anthranilate + PRPP → N-5-phosphoribosyl-anthranilate + PPi + H+  (cytosol)
   Genes: daa:AKL17_1428

2. L-Arogenate hydro-lyase (decarboxylating) (rxn19253_c), EC 4.2.1.51, 4.2.1.91
   Pretyrosine + H+ → L-Phenylalanine + H2O + CO2  (cytosol)
   Genes: dso:A4U42_05075 or ipo:Ilyop_1568

3. L-arogenate:2-oxoglutarate aminotransferase (rxn37694_c), EC 2.6.1.57, 2.6.1.78
   Oxaloacetate + Pretyrosine ⇌ L-Aspartate + Prephenate  (cytosol)
   Genes: mdv:C5Q96_00430

4. Prephenate Dehydratase (rxn33346_c), EC 4.2.1.51, 4.2.1.91
   Prephenate + H+ → Phenylpyruvate + H2O + CO2  (cytosol)
   Genes: dso:A4U42_05075 or ipo:Ilyop_1568

5. Shikimate 5-Dehydrogenase (rxn27110_c), EC 1.1.1.25, 1.1.1.282
   Shikimate + NADP ⇌ 3-Dehydroshikimate + NADPH + H+  (cytosol)
   Genes: amt:Amet_1075

6. 3-DEHYDROQUINATE-DEHYDRATASE-RXN (rxn30580_c), EC 4.2.1.10
   5-Dehydroquinate ⇌ H2O + 3-Dehydroshikimate  (cytosol)
   Genes: aoe:Clos_2337

7. ATP:shikimate 3-phosphotransferase (rxn38710_c), EC 2.7.1.71
   ATP + Shikimate ⇌ ADP + H+ + 3-phosphoshikimate  (cytosol)
   Genes: jpo:G7058_01480

8. 3-Phosphoshikimate 1-Carboxyvinyltransferase (rxn33166_c), EC 2.5.1.19
   Phosphoenolpyruvate + 3-phosphoshikimate → 5-O--1-Carboxyvinyl-3-phosphoshikimate + Phosphate  (cytosol)
   Genes: ped:ING2D1G_1469

9. Chorismate Synthase (rxn32460_c), EC 4.2.3.5
   5-O--1-Carboxyvinyl-3-phosphoshikimate → Chorismate + Phosphate  (cytosol)
   Genes: cno:NT01CX_0623